Organism: Cardamine hirsuta
Source: MapMan bin assignment (PLAZA 5.0)

Subcluster B (3):
CARHR175350, CARHR201300, CARHR224880

Subcluster D (2):
CARHR029140, CARHR176270

Subcluster E (1):
CARHR166040

Subcluster G (1):
CARHR045610

Subcluster H/CPL1-2 (2):
CARHR228390, CARHR211610

Subcluster H/CPL3-4 (9):
CARHR186020, CARHR179180, CARHR190050, CARHR127550, CARHR271800, CARHR095050, CARHR234240, CARHR092870, CARHR090290

Subcluster I (4):
CARHR233720, CARHR153160, CARHR130830, CARHR130840

Subcluster J (1):
CARHR287310

MapMan bin: Protein modification > phosphorylation > protein aspartate phosphatase superfamily > FCP phosphatase families
Identifier: 18.4.26.1
Parent bin: Protein modification > phosphorylation > protein aspartate phosphatase superfamily
Child terms with annotated genes: Protein modification > phosphorylation > protein aspartate phosphatase superfamily > FCP phosphatase families > subcluster B phosphatase (3); Protein modification > phosphorylation > protein aspartate phosphatase superfamily > FCP phosphatase families > subcluster D phosphatase (2); Protein modification > phosphorylation > protein aspartate phosphatase superfamily > FCP phosphatase families > subcluster E phosphatase (1); Protein modification > phosphorylation > protein aspartate phosphatase superfamily > FCP phosphatase families > subcluster G phosphatase (1); Protein modification > phosphorylation > protein aspartate phosphatase superfamily > FCP phosphatase families > subcluster H/CPL1-2 phosphatase (2); Protein modification > phosphorylation > protein aspartate phosphatase superfamily > FCP phosphatase families > subcluster H/CPL3-4 phosphatase (9); Protein modification > phosphorylation > protein aspartate phosphatase superfamily > FCP phosphatase families > subcluster I phosphatase (4); Protein modification > phosphorylation > protein aspartate phosphatase superfamily > FCP phosphatase families > subcluster J phosphatase (1)
